L-arginine degradation via AST pathway in Acinetobacter vivianii

Class: Amino-acid degradation. Proteins placed by automatic annotation (unreviewed entries).

Sub-pathway: L-glutamate and succinate from L-arginine
Step 2 of 5: N-succinylarginine dihydrolase (EC 3.5.3.23). Genes: astB (F892_01044, N9PVT5)
  N(2)-succinyl-L-arginine + 2 H2O + 2 H(+) = N(2)-succinyl-L-ornithine + 2 NH4(+) + CO2 [RHEA:19533]
Step 4 of 5: succinylglutamate-semialdehyde dehydrogenase (EC 1.2.1.71). Genes: astD (F892_01043, N9Q5U0)
  N-succinyl-L-glutamate 5-semialdehyde + NAD(+) + H2O = N-succinyl-L-glutamate + NADH + 2 H(+) [RHEA:10812]
Step 5 of 5: succinylglutamate desuccinylase (EC 3.5.1.96). Genes: astE (F892_01045, N9Q480)
  N-succinyl-L-glutamate + H2O = L-glutamate + succinate [RHEA:15169]
